Regulon: LOC104213091 targets
Species: Nicotiana sylvestris
Database: PlantRegMap

Genes with the motif in their promoter (849):
LOC104248707 LOC104219755 LOC104249311 LOC104242969 LOC104214703 LOC104223720 LOC104223253 LOC104231835 LOC104230262 LOC104227853 LOC104221233 LOC104218730 LOC104243199 LOC104231105 LOC104220683 LOC104247953 LOC104242943 LOC104240496 LOC104241451 LOC104243750 LOC104222444 LOC104219390 LOC104217170 LOC104221144 LOC104219121
LOC104213419 LOC104248507 LOC104214705 LOC104218465 LOC104220653 LOC104209983 LOC104244359 LOC104243775 LOC104217419 LOC104244577 LOC104229285 LOC104228824 LOC104226073 LOC104231280 LOC104237915 LOC104232237 LOC104245604 LOC104238515 LOC104229033 LOC104223821 LOC104217202 LOC104221407 LOC104214368 LOC104236045 LOC104222394
LOC104221432 LOC104248740 LOC104213534 LOC104234208 ndhD LOC104225689 LOC104225204 LOC104226454 LOC104239723 LOC104222419 LOC104222262 LOC104223381 LOC104237536 LOC104210887 LOC104236786 LOC104232166 LOC104235290 LOC104217375 LOC104214894 LOC104211112 LOC104216298 LOC104243916 LOC104235199 LOC104243170 LOC104215404
LOC104225040 LOC104247582 LOC104213001 LOC104222408 LOC104242388 LOC104235389 LOC104247589 LOC104230028 LOC104249405 LOC104237581 LOC104241324 LOC104215247 LOC104238346 LOC104230738 LOC104238690 LOC104240651 LOC104223024 LOC104217750 LOC104245045 LOC104239846 LOC104230953 LOC104214755 LOC104224303 LOC104229876 LOC104249336
LOC104223752 LOC104226526 LOC104245588 LOC104227682 LOC104249406 LOC104230952 LOC104213470 LOC104245193 LOC104238282 LOC104222634 LOC104234542 LOC104230706 LOC104211116 LOC104214084 LOC104238008 LOC104222009 LOC104243847 LOC104221587 LOC104239999 LOC104241173 LOC104232000 LOC104236481 LOC104231499 LOC104244790 LOC104213191
LOC104231869 LOC104223296 LOC104236684 LOC104245771 LOC104220137 LOC104243785 LOC104247849 LOC104232849 LOC104222240 LOC104229027 LOC104210147 LOC104211413 LOC104219519 LOC104212568 LOC104237651 LOC104232014 LOC104223181 LOC104248528 TRNAN-GUU LOC104220570 LOC104236768 LOC104224225 LOC104243201 LOC104241132 LOC104239576
LOC104246593 LOC104213171 LOC104246440 LOC104242125 LOC104218717 LOC104236380 LOC104217304 LOC104230791 LOC104249307 LOC104238634 LOC104241886 LOC104214594 LOC104246299 LOC104235781 LOC104243757 LOC104211473 LOC104221921 LOC104213460 LOC104219331 LOC104218065 LOC104220161 LOC104235220 LOC104229674 LOC104233903 LOC104210059
LOC104232188 LOC104243306 LOC104224788 LOC104217441 LOC104234241 LOC104242508 LOC104234201 LOC104240884 LOC104219874 LOC104245631 LOC104245514 LOC104243453 LOC104219812 LOC104237601 LOC104214860 LOC104236560 LOC104249096 LOC104247553 LOC104214968 LOC104231372 LOC104247262 LOC104216932 LOC104226326 LOC104243676 LOC104219215
LOC104247212 LOC104233650 LOC104231965 LOC104227370 LOC104222320 LOC104215393 LOC104233725 LOC104219202 LOC104216866 LOC104210545 LOC104223774 LOC104249330 LOC104244240 LOC104215808 LOC104244749 LOC104231423 LOC104216355 LOC104232916 LOC104210892 LOC104249990 LOC104246332 LOC104240396 LOC104212881 LOC104228458 LOC104224035
LOC104238978 LOC104238017 LOC104215549 LOC104237627 LOC104245310 LOC104228837 LOC104215552 LOC104218250 LOC104246296 LOC104213568 LOC104214784 LOC104229900 LOC104219853 LOC104241962 LOC104217168 LOC104238711 LOC104241428 LOC104210074 LOC104238611 LOC104245628 LOC104214630 LOC104218850 LOC104216201 LOC104247021 LOC104241933
LOC104216692 LOC104242560 LOC104232762 LOC104239251 LOC104236746 LOC104241973 LOC104229016 LOC104247840 LOC104241163 LOC104216627 LOC104231487 LOC104216188 LOC104243582 LOC104224992 LOC104246561 LOC104247523 LOC104248411 LOC104229590 LOC104210616 LOC104225477 LOC104212684 LOC104222232 LOC104233469 LOC104219604 LOC104233660
LOC104244684 LOC104212131 LOC104210089 LOC104222353 LOC104216438 LOC104245163 LOC104222022 TRNAY-GUA LOC104240672 LOC104237039 LOC104249036 LOC104249379 LOC104244653 LOC104242631 LOC104240904 LOC104237072 LOC104229255 LOC104234732 LOC104234515 LOC104220232 LOC104224846 LOC104232342 LOC104241330 LOC104217544 LOC104218561
LOC104212672 LOC104233792 LOC104215972 LOC104232438 LOC104220863 LOC104229269 LOC104243636 LOC104217801 LOC104228173 TRNAP-CGG LOC104221784 LOC104236020 LOC104229739 LOC104216930 LOC104249626 LOC104238765 LOC104245527 LOC104230137 LOC104249396 LOC104236080 LOC104230911 LOC104234045 LOC104224261 LOC104227093 LOC104247882
LOC104212531 LOC104240562 LOC104227015 LOC104234514 LOC104215725 LOC104242140 LOC104224771 LOC104230327 LOC104231793 LOC104239298 LOC104227067 LOC104214543 LOC104246383 LOC104225182 LOC104217854 LOC104234756 LOC104238181 LOC104235439 LOC104244871 LOC104224432 LOC104212136 LOC104218170 LOC104217762 LOC104230067 LOC104237091
LOC104229106 LOC104215414 LOC104246813 LOC104220888 LOC104213040 LOC104213038 LOC104233483 LOC104229530 LOC104234800 LOC104229356 LOC104223870 LOC104241960 LOC104228778 LOC104217911 LOC104222270 LOC104225523 LOC104226956 LOC104237222 LOC104231696 LOC104219660 LOC104245883 LOC104227649 LOC104233054 LOC104222630 LOC104248429
LOC104230743 LOC104217839 LOC104226944 LOC104249598 LOC104214585 LOC104245985 LOC104217371 LOC104210509 LOC104222674 LOC104238979 LOC104212336 LOC104233376 LOC104247135 LOC104245717 LOC104218711 LOC104210383 LOC104238738 LOC104219199 LOC104237368 LOC104239062 LOC104236861 LOC104247584 LOC104215006 LOC104229180 LOC104236935
LOC104231360 LOC104248269 LOC104215283 LOC104213290 LOC104216083 LOC104249346 LOC104244382 LOC104229325 LOC104218087 LOC104216879 LOC104216449 LOC104242585 LOC104223601 LOC104234237 LOC104221715 LOC104230500 LOC104250061 LOC104231971 LOC104219248 LOC104221196 LOC104222785 LOC104232848 LOC104226020 LOC104241836 LOC104232157
LOC104226001 LOC104237756 LOC104244670 LOC104226273 LOC104248438 LOC104222129 LOC104248487 LOC104241076 LOC104213120 LOC104212417 LOC104229577 LOC104230323 LOC104232551 LOC104224355 LOC104247611 LOC104238459 LOC104248155 LOC104217673 LOC104249101 LOC104210341 LOC104240727 LOC104217121 LOC104229160 LOC104236535 LOC104214778
LOC104221444 LOC104227133 LOC104220615 LOC104242611 LOC104226403 LOC104239795 LOC104216250 LOC104248219 LOC104217034 LOC104220229 LOC104232332 LOC104243863 LOC104239620 LOC104232865 LOC104226183 LOC104227626 LOC104234025 LOC104238266 LOC104247103 LOC104214412 LOC104220614 LOC104237860 LOC104221385 LOC104216125 LOC104239593
LOC104248594 LOC104212278 LOC104223421 LOC104215954 LOC104247609 LOC104246393 LOC104235100 LOC104231719 LOC104222615 LOC104241418 LOC104224093 LOC104213256 LOC104239119 LOC104218625 LOC104234310 LOC104225662 LOC104235345 LOC104237871 LOC104224763 LOC104231134 LOC104247348 LOC104214153 LOC104230556 LOC104218383 LOC104238716
LOC104226630 LOC104231704 LOC104245651 LOC104224543 TRNAD-GUC LOC104239605 LOC104228238 LOC104228368 LOC104229979 LOC104222486 LOC104227068 LOC104213628 LOC104239267 LOC104222780 LOC104239903 LOC104211198 TRNAV-CAC LOC104229427 LOC104225208 LOC104246374 LOC104222034 LOC104243305 LOC104220838 LOC104210252 LOC104238970
LOC104223662 LOC104214967 LOC104222178 LOC104237115 LOC104235376 LOC104245507 LOC104221649 LOC104225455 LOC104224563 LOC104225248 LOC104215455 LOC104238584 LOC104210567 LOC104233443 LOC104222773 LOC104240389 LOC104224548 LOC104223646 LOC104215998 LOC104248897 LOC104236702 LOC104236781 LOC104249641 LOC104217545 LOC104229432
LOC104224663 LOC104243366 LOC104224121 LOC104219926 LOC104235631 LOC104211859 LOC104221669 LOC104224502 LOC104239498 LOC104238512 LOC104228012 LOC104234023 LOC104211957 LOC104238049 LOC104243927 LOC104224333 LOC104222822 LOC104220987 LOC104212339 LOC104222226 LOC104236347 LOC104244458 LOC104213408 LOC104234947 LOC104216772
LOC104224818 LOC104242728 LOC104225466 LOC104246658 LOC104214519 LOC104247514 LOC104238155 LOC104211426 LOC104214632 LOC104242372 LOC104248756 LOC104245993 LOC104224279 LOC104216381 LOC104214264 LOC104244707 LOC104234189 LOC104213066 LOC104245592 LOC104230739 LOC104235963 LOC104223888 LOC104227805 LOC104228271 LOC104225085
LOC104225894 LOC104230145 LOC104210542 LOC104249070 LOC104247839 LOC104218288 LOC104229843 LOC104216996 LOC104227987 LOC104237916 TRNAR-UCU LOC104215866 LOC104223115 LOC104210107 LOC104227107 LOC104235901 LOC104226612 LOC104216202 LOC104220464 LOC104234383 LOC104217015 LOC104233575 LOC104239443 LOC104234869 LOC104248460
LOC104246233 LOC104223414 LOC104231248 LOC104211019 LOC104219915 LOC104232095 LOC104236336 LOC104215173 LOC104230263 LOC104232560 LOC104235481 TRNAT-AGU LOC104244556 LOC104244688 LOC104214209 LOC104220022 LOC104227517 LOC104231721 LOC104231279 LOC104226940 LOC104248478 LOC104231586 LOC104212956 LOC104211782 LOC104224886
LOC104232584 LOC104243223 LOC104225069 LOC104212036 LOC104219697 LOC104218879 LOC104228117 LOC104241408 LOC104245227 LOC104232588 LOC104219824 LOC104226342 LOC104221681 TRNAF-GAA LOC104243982 LOC104234911 LOC104220153 LOC104224495 LOC104226758 LOC104219766 LOC104239976 LOC104231067 LOC104218191 LOC104211028 LOC104233618
LOC104222901 LOC104245293 LOC104211190 LOC104247072 LOC104214977 LOC104231498 TRNAS-GCU LOC104249370 LOC104244126 LOC104240784 LOC104227388 LOC104225110 LOC104225634 LOC104227020 LOC104228672 LOC104235603 LOC104230090 LOC104237859 LOC104248991 LOC104214272 LOC104217981 LOC104241769 LOC104232136 LOC104210531 LOC104248509
LOC104243671 LOC104248564 LOC104230061 LOC104211381 LOC104211021 LOC104229443 LOC104243064 LOC104217227 LOC104224679 LOC104210607 LOC104225350 LOC104210536 LOC104227235 LOC104236884 LOC104221548 LOC104244032 LOC104223634 LOC104244720 LOC104210678 LOC104247418 LOC104214335 LOC104211689 LOC104234504 LOC104237560 LOC104223944
LOC104230318 LOC104221640 LOC104237767 LOC104244858 LOC104212884 LOC104210696 LOC104218655 LOC104238647 LOC104218815 LOC104215225 LOC104228665 LOC104244441 LOC104223600 LOC104224483 LOC104245230 LOC104213748 LOC104231942 LOC104226345 LOC104229454 LOC104213291 LOC104248909 LOC104231011 LOC104226990 LOC104231986 LOC104249561
LOC104217319 LOC104226214 LOC104239607 LOC104224135 LOC104228212 LOC104220928 LOC104229270 LOC104213310 LOC104219186 LOC104237705 LOC104248154 LOC104221314 LOC104235617 LOC104231288 LOC104235152 LOC104210123 LOC104245947 LOC104239118 LOC104234832 LOC104219156 LOC104238041 LOC104237520 LOC104225861 LOC104215281 LOC104231214
LOC104219295 LOC104234431 LOC104228169 LOC104238683 LOC104232759 LOC104228656 LOC104247402 LOC104236007 LOC104243930 LOC104225402 LOC104230197 LOC104223819 LOC104244776 LOC104225969 LOC104246587 LOC104230762 LOC104222809 LOC104219148 TRNASTOP-CUA LOC104216141 LOC104216124 LOC104242600 LOC104233334 LOC104240879 LOC104237176
LOC104218987 LOC104217668 LOC104247850 LOC104213478 LOC104242601 LOC104231452 LOC104227946 LOC104211964 LOC104239785 LOC104215262 LOC104212830 LOC104214682 LOC104224313 LOC104249300 LOC104239784 LOC104227170 LOC104213358 LOC104243111 LOC104214271 LOC104222099 LOC104235149 LOC104213390 LOC104245287 LOC104234998 LOC104211047
LOC104217569 LOC104248885 LOC104217522 LOC104224052 LOC104218917 TRNAV-UAC LOC104247495 LOC104232483 LOC104244105 LOC104248371 LOC104222665 LOC104213200 LOC104243000 LOC104249377 LOC104211457 LOC104231137 LOC104248255 LOC104234484 LOC104219282 LOC104218674 LOC104237482 LOC104243017 LOC104230487 LOC104213975
